A KEGG organism pathway
Organism: Malaciobacter pacificus (Prokaryotes > Bacteria > Campylobacterota > Malaciobacter)
Derived from the reference map by orthology, which does not show that the pathway is active here.

[Reaction sequence 1]
Step 1: L-Glutamate => N-Acetyl-L-glutamate. Acetyl-CoA + L-Glutamate <=> CoA + N-Acetyl-L-glutamate (R00259, EC 2.3.1.1). Catalysed by amino-acid N-acetyltransferase: APAC_1251; glutamate N-acetyltransferase / amino-acid N-acetyltransferase: argJ (APAC_1727).
Step 2: N-Acetyl-L-glutamate => N-Acetyl-L-glutamate 5-phosphate. ATP + N-Acetyl-L-glutamate <=> ADP + N-Acetyl-L-glutamate 5-phosphate (R02649, EC 2.7.2.8). Catalysed by acetylglutamate kinase: argB (APAC_0332).
Step 3: N-Acetyl-L-glutamate 5-phosphate => N-Acetyl-L-glutamate 5-semialdehyde. N-Acetyl-L-glutamate 5-semialdehyde + Orthophosphate + NADP+ <=> N-Acetyl-L-glutamate 5-phosphate + NADPH + H+ (R03443, EC 1.2.1.38). Catalysed by N-acetyl-gamma-glutamyl-phosphate reductase: argC (APAC_0690).
Step 4: N-Acetyl-L-glutamate 5-semialdehyde => N-Acetylornithine. N-Acetylornithine + 2-Oxoglutarate <=> N-Acetyl-L-glutamate 5-semialdehyde + L-Glutamate (R02283, EC 2.6.1.11). Catalysed by acetylornithine/N-succinyldiaminopimelate aminotransferase: argD (APAC_2257).
Step 5: N-Acetylornithine <=> L-Ornithine. N-Acetylornithine + L-Glutamate <=> L-Ornithine + N-Acetyl-L-glutamate (R02282, EC 2.3.1.35). Catalysed by glutamate N-acetyltransferase / amino-acid N-acetyltransferase: argJ.

[Reaction sequence 2]
Step 1: Carbamoyl phosphate + L-Ornithine => L-Citrulline. Carbamoyl phosphate + L-Ornithine <=> Orthophosphate + L-Citrulline (R01398, EC 2.1.3.3). Catalysed by ornithine carbamoyltransferase: argF (APAC_1390).
Step 2: L-Citrulline + L-Aspartate => N-(L-Arginino)succinate. ATP + L-Citrulline + L-Aspartate <=> AMP + Diphosphate + N-(L-Arginino)succinate (R01954, EC 6.3.4.5). Catalysed by argininosuccinate synthase: argG (APAC_1547).
Step 3: N-(L-Arginino)succinate => L-Arginine + Fumarate. N-(L-Arginino)succinate <=> Fumarate + L-Arginine (R01086, EC 4.3.2.1). Catalysed by argininosuccinate lyase: argH (APAC_0686).

[Reaction sequence 3 (genes listed for only part of it)]
Step 1: Ammonia => L-Glutamine. ATP + L-Glutamate + Ammonia <=> ADP + Orthophosphate + L-Glutamine (R00253, EC 6.3.1.2). Catalysed by glutamine synthetase: glnA (APAC_2154).
Step 2: L-Glutamine => Carbamoyl phosphate. 2 ATP + L-Glutamine + HCO3- + H2O <=> 2 ADP + Orthophosphate + L-Glutamate + Carbamoyl phosphate (R00575, EC 6.3.5.5). Catalysed by carbamoyl-phosphate synthase large subunit: carB (APAC_1123); carbamoyl-phosphate synthase small subunit: carA (APAC_0140).
Step 3: Carbamoyl phosphate => L-Citrulline. Reaction R01398 (argF), as in step 1 of reaction sequence 2.
Step 4: L-Citrulline => N-(L-Arginino)succinate. Reaction R01954 (argG), as in step 2 of reaction sequence 2.
Step 5: N-(L-Arginino)succinate => L-Arginine. Reaction R01086 (argH), as in step 3 of reaction sequence 2.
Step 6: L-Arginine => CO2 + Ammonia. Reaction R13308. No gene is listed for this step.

[Further reactions]
  L-Glutamate <=> Ammonia. L-Glutamate + NAD+ + H2O <=> 2-Oxoglutarate + Ammonia + NADH + H+ (R00243, EC 1.4.1.2). Catalysed by glutamate dehydrogenase: gdh2 (APAC_0903).
  L-Glutamine => Ammonia. L-Glutamine + H2O <=> L-Glutamate + Ammonia (R00256, EC 3.5.1.2, 6.3.5.5). Catalysed by glutaminase: glsA (APAC_2618); carbamoyl-phosphate synthase large subunit: carB; carbamoyl-phosphate synthase small subunit: carA; phosphoribosylformylglycinamidine synthase subunit PurQ / glutaminase: purQ (APAC_0241).
  Urea => Ammonia + HCO3-. Urea + 2 H2O <=> HCO3- + 2 Ammonia (R13420, EC 3.5.1.5). Catalysed by urease subunit alpha: ureB (APAC_0874); urease subunit gamma/beta: ureA (APAC_0873).
  2-Oxoglutarate => L-Glutamate. L-Aspartate + 2-Oxoglutarate <=> Oxaloacetate + L-Glutamate (R00355, EC 2.6.1.1). Catalysed by aspartate aminotransferase: aspB (APAC_1629).

Name of this pathway: Arginine biosynthesis - Malaciobacter pacificus
KEGG pathway apai00220
Class: Metabolism > Amino acid metabolism

[Modules complete in this genome]
  Ornithine biosynthesis, glutamate => ornithine (M00028)
  Arginine biosynthesis, ornithine => arginine (M00844)
